Clusters of the STRING functional association network
Organism: Malus domestica
Each line gives the genes, then the name.

DVH24_029977, DVH24_029984, DVH24_032342, DVH24_002756, DVH24_026355, DVH24_026360 -> Ascorbate oxidase homologue, first cupredoxin domain, and Methyl jasmonate esterase activity
DVH24_013058, DVH24_029983, DVH24_036650, DVH24_015224, DVH24_026373, DVH24_026357 -> Signal peptidase subunit, and Ascorbate oxidase homologue, first cupredoxin domain
DVH24_006995, DVH24_007023, DVH24_040847, DVH24_037818, DVH24_038754 -> 1,4-Dihydroxy-2-naphthoyl-CoA synthase, MenB, and BURP domain
DVH24_030679, DVH24_030685, DVH24_018663, DVH24_025599, DVH24_041471, DVH24_034552, DVH24_042577, DVH24_009583, DVH24_009986, DVH24_000697, DVH24_002714, DVH24_005475 -> Mixed, incl. GCK domain, and Cytochrome C biogenesis protein transmembrane region
DVH24_030679, DVH24_025599, DVH24_034552, DVH24_042577, DVH24_009583, DVH24_000697 -> Mixed, incl. GCK domain, and Cytochrome C biogenesis protein transmembrane region
DVH24_027389, DVH24_007627, DVH24_029679, DVH24_013041, DVH24_040281, DVH24_034798, DVH24_036086, DVH24_006031, DVH24_005637, DVH24_006030, DVH24_033028, DVH24_021949, DVH24_021953, DVH24_042351, DVH24_035312, DVH24_035359, DVH24_033344, DVH24_011927, DVH24_024260, DVH24_009930, DVH24_037964, DVH24_000940, DVH24_026661, DVH24_026598, DVH24_038193, DVH24_038529, DVH24_026050, DVH24_022995, SPL2 -> Mixed, incl. Lignin catabolic process, and At1g76070-like
DVH24_027389, DVH24_034798, DVH24_036086, DVH24_006031, DVH24_005637, DVH24_006030, DVH24_033028, DVH24_021949, DVH24_021953, DVH24_042351, DVH24_033344, DVH24_011927, DVH24_024260, DVH24_009930, DVH24_037964, DVH24_000940, DVH24_026661, DVH24_026598, DVH24_038193, DVH24_038529, DVH24_026050, DVH24_022995, SPL2 -> Mixed, incl. Lignin catabolic process, and Domain of Unknown Function (DUF913)
DVH24_027389, DVH24_034798, DVH24_036086, DVH24_006031, DVH24_006030, DVH24_033028, DVH24_021949, DVH24_021953, DVH24_042351, DVH24_033344, DVH24_011927, DVH24_024260, DVH24_009930, DVH24_037964, DVH24_026598, DVH24_038193, DVH24_038529, SPL2 -> Mixed, incl. Lignin catabolic process, and Domain of Unknown Function (DUF913)
DVH24_034798, DVH24_021949, DVH24_021953, DVH24_042351, DVH24_011927 -> Lignin catabolic process, and UDP-glucosyltransferase activity
DVH24_027389, DVH24_033028, DVH24_037964, DVH24_038193, DVH24_038529, SPL2 -> Mixed, incl. Domain of Unknown Function (DUF913), and Laccase, third cupredoxin domain
DVH24_007627, DVH24_029679, DVH24_013041, DVH24_035312, DVH24_035359 -> At1g76070-like, and E3 ubiquitin-protein ligase PUB22/23/24-like
DVH24_027991, DVH24_027988, DVH24_029847, DVH24_040072, DVH24_027256, DVH24_042363, DVH24_020213, DVH24_008240, DVH24_021450, DVH24_002623, DVH24_022614, DVH24_022611, DVH24_022615, DVH24_022619 -> Mixed, incl. Abscission, and Response to hydroperoxide
DVH24_027988, DVH24_040072, DVH24_008240, DVH24_022614, DVH24_022615, DVH24_022619 -> Abscission, and Plant peroxidase
DVH24_029847, DVH24_027256, DVH24_020213, DVH24_021450, DVH24_002623 -> Response to hydroperoxide, and Dirigent-like protein
DVH24_031373, DVH24_012179, DVH24_029585, DVH24_019134, DVH24_019133, DVH24_041203, DVH24_034975, DVH24_034976, DVH24_005747, DVH24_005748, DVH24_028704, DVH24_000265, DVH24_000264, DVH24_000266, DVH24_024220, DVH24_011018, DVH24_026679, DVH24_017862, DVH24_038497, DVH24_039017, DVH24_006230 -> Plant PDR ABC transporter associated, and PRONE domain
DVH24_012179, DVH24_029585, DVH24_019134, DVH24_019133, DVH24_034975, DVH24_034976, DVH24_000265, DVH24_000266, DVH24_024220, DVH24_011018, DVH24_026679, DVH24_038497 -> Mixed, incl. Plant PDR ABC transporter associated, and Regulation of vesicle fusion
DVH24_012179, DVH24_019134, DVH24_034975, DVH24_034976, DVH24_000265, DVH24_038497 -> ATP-binding cassette transporter, PDR-like subfamily G, domain 1, and Plant PDR ABC transporter associated
DVH24_029585, DVH24_000266, DVH24_024220, DVH24_011018, DVH24_026679 -> Mixed, incl. Regulation of vesicle fusion, and P-type divalent copper transporter activity
DVH24_005747, DVH24_000264, DVH24_017862, DVH24_039017, DVH24_006230 -> ABC-transporter N-terminal
DVH24_027789, DVH24_031097, DVH24_007644, DVH24_007330, DVH24_037179, DVH24_007619, DVH24_012643, DVH24_012188, DVH24_023412, DVH24_039939, DVH24_019435, DVH24_040000, DVH24_039936, DVH24_040269, DVH24_040288, DVH24_040390, DVH24_036249, DVH24_036279, DVH24_002452, DVH24_005125, DVH24_036374, DVH24_032964, DVH24_042058, DVH24_027316, DVH24_041661, DVH24_022219, DVH24_041939, DVH24_021918, DVH24_006097, DVH24_000640, DVH24_011994, DVH24_011223, DVH24_010915, DVH24_004002, DVH24_004003, DVH24_003980, DVH24_038583, DVH24_038065, DVH24_038442, DVH24_002681, DVH24_004004, DVH24_038179, DVH24_026219, DVH24_023157, DVH24_016874 -> Zinc ion transport, and Dimerisation domain of Zinc Transporter
DVH24_027789, DVH24_031097, DVH24_007644, DVH24_007330, DVH24_037179, DVH24_007619, DVH24_012643, DVH24_012188, DVH24_039939, DVH24_019435, DVH24_039936, DVH24_040269, DVH24_040288, DVH24_040390, DVH24_036249, DVH24_036279, DVH24_005125, DVH24_036374, DVH24_032964, DVH24_042058, DVH24_027316, DVH24_041661, DVH24_022219, DVH24_041939, DVH24_021918, DVH24_006097, DVH24_000640, DVH24_011994, DVH24_011223, DVH24_010915, DVH24_003980, DVH24_038583, DVH24_038065, DVH24_038442, DVH24_002681, DVH24_038179, DVH24_026219, DVH24_023157, DVH24_016874 -> Cation efflux protein, and Zinc/iron permease
DVH24_027789, DVH24_031097, DVH24_007644, DVH24_037179, DVH24_012643, DVH24_039939, DVH24_019435, DVH24_039936, DVH24_040269, DVH24_040390, DVH24_036249, DVH24_005125, DVH24_036374, DVH24_032964, DVH24_027316, DVH24_041661, DVH24_041939, DVH24_021918, DVH24_006097, DVH24_000640, DVH24_011994, DVH24_010915, DVH24_003980, DVH24_038583, DVH24_038442, DVH24_002681, DVH24_038179, DVH24_026219, DVH24_023157, DVH24_016874 -> Cation efflux protein, and Zinc/iron permease
DVH24_027789, DVH24_031097, DVH24_007644, DVH24_037179, DVH24_012643, DVH24_019435, DVH24_039936, DVH24_040269, DVH24_040390, DVH24_036249, DVH24_005125, DVH24_036374, DVH24_032964, DVH24_041661, DVH24_041939, DVH24_021918, DVH24_000640, DVH24_011994, DVH24_003980, DVH24_038583, DVH24_038442, DVH24_002681, DVH24_038179, DVH24_023157, DVH24_016874 -> Zinc ion transport
DVH24_027789, DVH24_037179, DVH24_019435, DVH24_039936, DVH24_040269, DVH24_040390, DVH24_036249, DVH24_005125, DVH24_032964, DVH24_021918, DVH24_000640, DVH24_011994, DVH24_003980, DVH24_038583, DVH24_002681, DVH24_038179, DVH24_023157 -> Cation efflux protein, and Cellular zinc ion homeostasis
DVH24_027789, DVH24_037179, DVH24_019435, DVH24_039936, DVH24_005125, DVH24_032964, DVH24_021918, DVH24_000640, DVH24_003980, DVH24_038583, DVH24_002681, DVH24_023157 -> Cation efflux protein
DVH24_037179, DVH24_039936, DVH24_005125, DVH24_003980, DVH24_002681 -> Zinc transporter Msc2-like, and Proton-coupled zinc antiporter SLC30A9
DVH24_007619, DVH24_040288, DVH24_036279, DVH24_042058, DVH24_022219, DVH24_011223, DVH24_038065 -> Mixed, incl. Solute carrier family 12, and Dimerisation domain of Zinc Transporter
DVH24_023412, DVH24_040000, DVH24_002452, DVH24_004002, DVH24_004003 -> Zinc influx into cells by the SLC39 gene family, and Metal-nicotianamine transporter YSL-like
DVH24_007440, DVH24_031176, DVH24_042813, DVH24_039667, DVH24_019725, DVH24_040555, DVH24_023565, DVH24_001833, DVH24_039664, DVH24_039784, DVH24_034949, DVH24_003478, DVH24_036506, DVH24_017069, DVH24_014358, DVH24_006928, DVH24_033603, DVH24_024962, DVH24_008317, DVH24_009070, DVH24_024955, DVH24_011824, DVH24_011067, DVH24_015103, DVH24_038944, DVH24_038945, DVH24_038955, DVH24_026235, DVH24_022842 -> Iron ion homeostasis, and Nicotianamine synthase activity
DVH24_031176, DVH24_042813, DVH24_039667, DVH24_019725, DVH24_040555, DVH24_039664, DVH24_039784, DVH24_034949, DVH24_003478, DVH24_036506, DVH24_014358, DVH24_006928, DVH24_024962, DVH24_008317, DVH24_024955, DVH24_011824, DVH24_011067, DVH24_015103, DVH24_038944, DVH24_038945, DVH24_038955, DVH24_026235 -> Mixed, incl. NRAMP family, and OPT oligopeptide transporter protein
DVH24_031176, DVH24_042813, DVH24_039667, DVH24_019725, DVH24_039664, DVH24_039784, DVH24_006928, DVH24_038944, DVH24_038945, DVH24_038955, DVH24_026235 -> NRAMP family, and Ferric-chelate reductase (NADH) activity
DVH24_031176, DVH24_042813, DVH24_019725, DVH24_038945, DVH24_038955 -> NRAMP family, and Myc-type, basic helix-loop-helix (bHLH) domain
DVH24_040555, DVH24_034949, DVH24_003478, DVH24_036506, DVH24_014358, DVH24_024962, DVH24_008317, DVH24_024955, DVH24_011824, DVH24_011067, DVH24_015103 -> Mixed, incl. Nicotianamine synthase activity, and Siderophore-dependent iron import into cell
DVH24_014358, DVH24_024962, DVH24_008317, DVH24_024955, DVH24_011824, DVH24_015103 -> Mixed, incl. Siderophore-dependent iron import into cell, and Nicotianamine synthase activity
DVH24_007440, DVH24_023565, DVH24_001833, DVH24_033603, DVH24_022842 -> Cellular response to iron ion starvation, and Cellular response to hexose stimulus
DVH24_012518, DVH24_039354, DVH24_039886, DVH24_040835, DVH24_040832, DVH24_000627, DVH24_000631, DVH24_020643, DVH24_010889, DVH24_038418, DVH24_026233, DVH24_033971 -> Mixed, incl. Positive regulation of defense response to insect, and NRAMP family
DVH24_012518, DVH24_000627, DVH24_000631, DVH24_010889, DVH24_026233, DVH24_033971 -> Positive regulation of defense response to insect, and Cadmium ion transport
DVH24_025576, DVH24_016446, DVH24_016445, DVH24_006171, DVH24_041452, DVH24_032979, DVH24_020198, DVH24_033283, DVH24_023959, DVH24_011051, DVH24_038568 -> Mixed, incl. Plantacyanin, and Response to copper ion starvation
DVH24_025576, DVH24_006171, DVH24_041452, DVH24_032979, DVH24_038568 -> Response to copper ion starvation, and Ctr copper transporter
DVH24_028066, DVH24_031160, DVH24_007620, DVH24_007263, DVH24_007179, DVH24_013451, DVH24_013427, DVH24_016360, DVH24_016362, DVH24_016364, DVH24_016363, DVH24_029595, DVH24_001758, DVH24_040611, DVH24_036661, DVH24_036252, DVH24_005790, DVH24_041734, DVH24_041737, DVH24_032897, DVH24_022095, DVH24_034397, DVH24_000024, CYCD3, DVH24_032348, DVH24_033161, DVH24_014145, DVH24_033160, DVH24_014847, DVH24_030625, DVH24_015231, DVH24_038382, DVH24_038380, DVH24_038971, DVH24_018110, DVH24_026115 -> Magnesium transporter MRS2-like, and Iron ion transmembrane transporter activity
